Tryptophan metabolism in Dorea longicatena ERR2221186
Subsystem of AGORA2 Dorea longicatena ERR2221186, a genome-scale metabolic model of Dorea longicatena ERR2221186, version 2.01. It holds 5 reactions and 2 genes.

- chorismate + L-glutamine → anthranilate + L-glutamate + proton + Pyruvate in the cytosol. anthranilate synthase (EC 4.1.3.27), encoded by unknown gene and ERR2221186.contigs.RAST.CDS.2213.
- chorismate + Ammonium → anthranilate + Water + proton + Pyruvate in the cytosol. anthranilate synthase 2 (EC 4.1.3.27), encoded by unknown gene and ERR2221186.contigs.RAST.CDS.2213.
- C-(3-Indolyl)-glycerol 3-phosphate + L-serine → Glyceraldehyde 3-phosphate + Water + L-tryptophan in the cytosol. tryptophan synthase (indoleglycerol phosphate) (EC 4.2.1.20), encoded by unknown gene and ERR2221186.contigs.RAST.CDS.2214.
- C-(3-Indolyl)-glycerol 3-phosphate ⇌ Glyceraldehyde 3-phosphate + Indole in the cytosol. (1S,2R)-1-C-(indol-3-yl)glycerol 3-phosphate (EC 4.2.1.20), encoded by ERR2221186.contigs.RAST.CDS.2214 and unknown gene.
- Indole + L-serine → Water + L-tryptophan in the cytosol. tryptophan synthase (indole) (EC 4.2.1.122, 4.2.1.20), encoded by ERR2221186.contigs.RAST.CDS.2214 and unknown gene.